MapMan bin: Cell division > meiotic recombination > meiotic crossover > class II interference-insensitive crossover pathway > MUS81-dependent pathway > MUS81-EME1 Holliday junction cleavage heterodimer > component EME1
Species: Solanum lycopersicum
Database: MapMan bin assignment (MapMan store resource 539)
Identifier: 13.3.5.2.1.1.2
Parent bin: Cell division > meiotic recombination > meiotic crossover > class II interference-insensitive crossover pathway > MUS81-dependent pathway > MUS81-EME1 Holliday junction cleavage heterodimer

Genes assigned to this bin (1):
- LOC101261911 (crossover junction endonuclease EME1B)
